Wybutosine-tRNA(Phe) biosynthesis in Naumovozyma dairenensis CBS 421

Class: tRNA modification. Proteins placed by automatic annotation (unreviewed entries).

Member: tRNA 4-demethylwyosine synthase (AdoMet-dependent) (EC 4.1.3.44). Genes: NDAI0F01620 (NDAI_0F01620, G0WCH0)
  N(1)-methylguanosine(37) in tRNA(Phe) + pyruvate + S-adenosyl-L-methionine = 4-demethylwyosine(37) in tRNA(Phe) + 5'-deoxyadenosine + L-methionine + CO2 + H2O [RHEA:36347]
Member: tRNA(Phe) (4-demethylwyosine(37)-C(7)) aminocarboxypropyltransferase (EC 2.5.1.114). Genes: NDAI0G00730 (NDAI_0G00730, G0WDI8)
  4-demethylwyosine(37) in tRNA(Phe) + S-adenosyl-L-methionine = 4-demethyl-7-[(3S)-3-amino-3-carboxypropyl]wyosine(37) in tRNA(Phe) + S-methyl-5'-thioadenosine + H(+) [RHEA:36355]
Member: tRNA(Phe) [7-(3-amino-3-carboxypropyl)wyosine(37)-O]-methyltransferase (EC 2.1.1.290); tRNA(Phe) {7-[3-amino-3-(methoxycarbonyl)propyl]wyosine(37)-N}-methoxycarbonyltransferase (EC 2.3.1.231). Genes: NDAI0G03760 (NDAI_0G03760, G0WEE2)
  7-[(3S)-3-amino-3-carboxypropyl]wyosine(37) in tRNA(Phe) + S-adenosyl-L-methionine = 7-[(3S)-(3-amino-3-methoxycarbonyl)propyl]wyosine(37) in tRNA(Phe) + S-adenosyl-L-homocysteine [RHEA:36903]
  7-[(3S)-(3-amino-3-methoxycarbonyl)propyl]wyosine(37) in tRNA(Phe) + S-adenosyl-L-methionine + CO2 = wybutosine(37) in tRNA(Phe) + S-adenosyl-L-homocysteine + 2 H(+) [RHEA:37119]
